Glycerolipid metabolism in Lachancea fermentati (part 4 of 4)
Subsystem of ecModel (Yeast-Species-GEMs, ec_Lachancea_fermentati_GEM), a genome-scale metabolic model of Lachancea fermentati. It holds 443 reactions and 28 genes.

reaction | equation | compartment | EC | gene rule | PMID
r_2335No1: 1-acyl-sn-glycerol-3-phosphate acyltransferase (1-16:1, 2-18:1), ER membrane (No1) | 0.0037037 prot_A0A1G4MD39 [cytoplasm] + pmet_r_2335 [endoplasmic reticulum membrane] -> CoA [endoplasmic reticulum membrane] + phosphatidate (1-16:1, 2-18:1) [endoplasmic reticulum membrane] | several | - | SLC1 [A0A1G4MD39_LACFM] | -
r_2347: PA phosphatase (1-16:1, 2-18:1), ER membrane | H2O + phosphatidate (1-16:1, 2-18:1) -> phosphate + diglyceride (1-16:1, 2-18:1) | endoplasmic reticulum membrane | 3.1.3.4 | PAH1 [A0A1G4MDL3_LACFM] | -
r_2335No2: 1-acyl-sn-glycerol-3-phosphate acyltransferase (1-16:1, 2-18:1), ER membrane (No2) | 0.0037037 prot_A0A1G4MA38 [cytoplasm] + pmet_r_2335 [endoplasmic reticulum membrane] -> CoA [endoplasmic reticulum membrane] + phosphatidate (1-16:1, 2-18:1) [endoplasmic reticulum membrane] | several | - | ALE1 [A0A1G4MA38_LACFM] | -
r_2310: glycerol-3-phosphate acyltransferase (18:0), ER membrane | stearoyl-CoA + glycerol 3-phosphate -> CoA + 1-acyl-sn-glycerol 3-phosphate (18:0) | endoplasmic reticulum membrane | 2.3.1.15, 2.3.1.42 | GPT2 [YKR067W] | -
r_2336: 1-acyl-sn-glycerol-3-phosphate acyltransferase (1-18:0, 2-16:1), ER membrane | palmitoleoyl-CoA(4-) + 1-acyl-sn-glycerol 3-phosphate (18:0) -> CoA + phosphatidate (1-18:0, 2-16:1) | endoplasmic reticulum membrane | 2.3.1.23, 2.3.1.51 | ALE1 [A0A1G4MA38_LACFM] | -
r_2348: PA phosphatase (1-18:0, 2-16:1), ER membrane | H2O + phosphatidate (1-18:0, 2-16:1) -> phosphate + diglyceride (1-18:0, 2-16:1) | endoplasmic reticulum membrane | 3.1.3.4 | PAH1 [A0A1G4MDL3_LACFM] | -
arm_r_2337: 1-acyl-sn-glycerol-3-phosphate acyltransferase (1-18:0, 2-18:1), ER membrane (arm) | oleoyl-CoA + 1-acyl-sn-glycerol 3-phosphate (18:0) -> pmet_r_2337 | endoplasmic reticulum membrane | - | SLC1 [A0A1G4MD39_LACFM] or ALE1 [A0A1G4MA38_LACFM] | -
r_2337No1: 1-acyl-sn-glycerol-3-phosphate acyltransferase (1-18:0, 2-18:1), ER membrane (No1) | 0.0037037 prot_A0A1G4MD39 [cytoplasm] + pmet_r_2337 [endoplasmic reticulum membrane] -> CoA [endoplasmic reticulum membrane] + phosphatidate (1-18:0, 2-18:1) [endoplasmic reticulum membrane] | several | - | SLC1 [A0A1G4MD39_LACFM] | -
r_2349: PA phosphatase (1-18:0, 2-18:1), ER membrane | H2O + phosphatidate (1-18:0, 2-18:1) -> phosphate + diglyceride (1-18:0, 2-18:1) | endoplasmic reticulum membrane | 3.1.3.4 | PAH1 [A0A1G4MDL3_LACFM] | -
r_2337No2: 1-acyl-sn-glycerol-3-phosphate acyltransferase (1-18:0, 2-18:1), ER membrane (No2) | 0.0037037 prot_A0A1G4MA38 [cytoplasm] + pmet_r_2337 [endoplasmic reticulum membrane] -> CoA [endoplasmic reticulum membrane] + phosphatidate (1-18:0, 2-18:1) [endoplasmic reticulum membrane] | several | - | ALE1 [A0A1G4MA38_LACFM] | -
r_2311: glycerol-3-phosphate acyltransferase (18:1), ER membrane | oleoyl-CoA + glycerol 3-phosphate -> CoA + 1-acyl-sn-glycerol 3-phosphate (18:1) | endoplasmic reticulum membrane | 2.3.1.15, 2.3.1.42 | GPT2 [YKR067W] | -
r_2338: 1-acyl-sn-glycerol-3-phosphate acyltransferase (1-18:1, 2-16:1), ER membrane | palmitoleoyl-CoA(4-) + 1-acyl-sn-glycerol 3-phosphate (18:1) -> CoA + phosphatidate (1-18:1, 2-16:1) | endoplasmic reticulum membrane | 2.3.1.23, 2.3.1.51 | ALE1 [A0A1G4MA38_LACFM] | -
r_2350: PA phosphatase (1-18:1, 2-16:1), ER membrane | H2O + phosphatidate (1-18:1, 2-16:1) -> phosphate + diglyceride (1-18:1, 2-16:1) | endoplasmic reticulum membrane | 3.1.3.4 | PAH1 [A0A1G4MDL3_LACFM] | -
arm_r_2339: 1-acyl-sn-glycerol-3-phosphate acyltransferase (1-18:1, 2-18:1), ER membrane (arm) | oleoyl-CoA + 1-acyl-sn-glycerol 3-phosphate (18:1) -> pmet_r_2339 | endoplasmic reticulum membrane | - | SLC1 [A0A1G4MD39_LACFM] or ALE1 [A0A1G4MA38_LACFM] | -
r_2339No1: 1-acyl-sn-glycerol-3-phosphate acyltransferase (1-18:1, 2-18:1), ER membrane (No1) | 0.0037037 prot_A0A1G4MD39 [cytoplasm] + pmet_r_2339 [endoplasmic reticulum membrane] -> CoA [endoplasmic reticulum membrane] + phosphatidate (1-18:1, 2-18:1) [endoplasmic reticulum membrane] | several | - | SLC1 [A0A1G4MD39_LACFM] | -
r_2351: PA phosphatase (1-18:1, 2-18:1), ER membrane | H2O + phosphatidate (1-18:1, 2-18:1) -> phosphate + diglyceride (1-18:1, 2-18:1) | endoplasmic reticulum membrane | 3.1.3.4 | PAH1 [A0A1G4MDL3_LACFM] | -
r_2339No2: 1-acyl-sn-glycerol-3-phosphate acyltransferase (1-18:1, 2-18:1), ER membrane (No2) | 0.0037037 prot_A0A1G4MA38 [cytoplasm] + pmet_r_2339 [endoplasmic reticulum membrane] -> CoA [endoplasmic reticulum membrane] + phosphatidate (1-18:1, 2-18:1) [endoplasmic reticulum membrane] | several | - | ALE1 [A0A1G4MA38_LACFM] | -
r_2312: dihydroxyacetone phosphate acyltransferase (16:0), ER membrane | palmitoyl-CoA + dihydroxyacetone phosphate -> CoA + acylglycerone phosphate (16:0) | endoplasmic reticulum membrane | 2.3.1.15, 2.3.1.42 | SCT1 [A0A1G4MAX2_LACFM] or GPT2 [YKR067W] | -
r_2313: dihydroxyacetone phosphate acyltransferase (16:1), ER membrane | palmitoleoyl-CoA(4-) + dihydroxyacetone phosphate -> CoA + acylglycerone phosphate (16:1) | endoplasmic reticulum membrane | 2.3.1.15, 2.3.1.42 | SCT1 [A0A1G4MAX2_LACFM] or GPT2 [YKR067W] | -
r_2314: dihydroxyacetone phosphate acyltransferase (18:0), ER membrane | stearoyl-CoA + dihydroxyacetone phosphate -> CoA + acylglycerone phosphate (18:0) | endoplasmic reticulum membrane | 2.3.1.15, 2.3.1.42 | GPT2 [YKR067W] | -
r_2315: dihydroxyacetone phosphate acyltransferase (18:1), ER membrane | oleoyl-CoA + dihydroxyacetone phosphate -> CoA + acylglycerone phosphate (18:1) | endoplasmic reticulum membrane | 2.3.1.15, 2.3.1.42 | GPT2 [YKR067W] | -
r_2316: glycerol-3-phosphate acyltransferase (16:0), lipid particle | glycerol 3-phosphate + palmitoyl-CoA -> CoA + 1-acyl-sn-glycerol 3-phosphate (16:0) | lipid particle | 2.3.1.15, 2.3.1.42 | GPT2 [YKR067W] | -
arm_r_2340: 1-acyl-sn-glycerol-3-phosphate acyltransferase (1-16:0, 2-18:1), lipid particle (arm) | oleoyl-CoA + 1-acyl-sn-glycerol 3-phosphate (16:0) -> pmet_r_2340 | lipid particle | - | SLC1 [A0A1G4MD39_LACFM] or TGL4 [A0A1G4MEB2_LACFM] or TGL5 [YOR081C] | -
r_2340No1: 1-acyl-sn-glycerol-3-phosphate acyltransferase (1-16:0, 2-18:1), lipid particle (No1) | 0.0037037 prot_A0A1G4MD39 [cytoplasm] + pmet_r_2340 [lipid particle] -> CoA [lipid particle] + phosphatidate (1-16:0, 2-18:1) [lipid particle] | several | - | SLC1 [A0A1G4MD39_LACFM] | -
r_2340No2: 1-acyl-sn-glycerol-3-phosphate acyltransferase (1-16:0, 2-18:1), lipid particle (No2) | pmet_r_2340 [lipid particle] + 0.0037037 prot_A0A1G4MEB2 [cytoplasm] -> CoA [lipid particle] + phosphatidate (1-16:0, 2-18:1) [lipid particle] | several | - | TGL4 [A0A1G4MEB2_LACFM] | -
r_2317: glycerol-3-phosphate acyltransferase (16:1), lipid particle | glycerol 3-phosphate + palmitoleoyl-CoA(4-) -> CoA + 1-acyl-sn-glycerol 3-phosphate (16:1) | lipid particle | 2.3.1.15, 2.3.1.42 | GPT2 [YKR067W] | -
arm_r_2341: 1-acyl-sn-glycerol-3-phosphate acyltransferase (1-16:1, 2-18:1), lipid particle (arm) | oleoyl-CoA + 1-acyl-sn-glycerol 3-phosphate (16:1) -> pmet_r_2341 | lipid particle | - | SLC1 [A0A1G4MD39_LACFM] or TGL4 [A0A1G4MEB2_LACFM] or TGL5 [YOR081C] | -
r_2341No1: 1-acyl-sn-glycerol-3-phosphate acyltransferase (1-16:1, 2-18:1), lipid particle (No1) | 0.0037037 prot_A0A1G4MD39 [cytoplasm] + pmet_r_2341 [lipid particle] -> CoA [lipid particle] + phosphatidate (1-16:1, 2-18:1) [lipid particle] | several | - | SLC1 [A0A1G4MD39_LACFM] | -
r_2341No2: 1-acyl-sn-glycerol-3-phosphate acyltransferase (1-16:1, 2-18:1), lipid particle (No2) | 0.0037037 prot_A0A1G4MEB2 [cytoplasm] + pmet_r_2341 [lipid particle] -> CoA [lipid particle] + phosphatidate (1-16:1, 2-18:1) [lipid particle] | several | - | TGL4 [A0A1G4MEB2_LACFM] | -
r_2318: glycerol-3-phosphate acyltransferase (18:0), lipid particle | glycerol 3-phosphate + stearoyl-CoA -> CoA + 1-acyl-sn-glycerol 3-phosphate (18:0) | lipid particle | 2.3.1.15, 2.3.1.42 | GPT2 [YKR067W] | -
arm_r_2342: 1-acyl-sn-glycerol-3-phosphate acyltransferase (1-18:0, 2-18:1), lipid particle (arm) | oleoyl-CoA + 1-acyl-sn-glycerol 3-phosphate (18:0) -> pmet_r_2342 | lipid particle | - | SLC1 [A0A1G4MD39_LACFM] or TGL4 [A0A1G4MEB2_LACFM] or TGL5 [YOR081C] | -
r_2342No1: 1-acyl-sn-glycerol-3-phosphate acyltransferase (1-18:0, 2-18:1), lipid particle (No1) | 0.0037037 prot_A0A1G4MD39 [cytoplasm] + pmet_r_2342 [lipid particle] -> CoA [lipid particle] + phosphatidate (1-18:0, 2-18:1) [lipid particle] | several | - | SLC1 [A0A1G4MD39_LACFM] | -
r_2342No2: 1-acyl-sn-glycerol-3-phosphate acyltransferase (1-18:0, 2-18:1), lipid particle (No2) | 0.0037037 prot_A0A1G4MEB2 [cytoplasm] + pmet_r_2342 [lipid particle] -> CoA [lipid particle] + phosphatidate (1-18:0, 2-18:1) [lipid particle] | several | - | TGL4 [A0A1G4MEB2_LACFM] | -
r_2319: glycerol-3-phosphate acyltransferase (18:1), lipid particle | glycerol 3-phosphate + oleoyl-CoA -> CoA + 1-acyl-sn-glycerol 3-phosphate (18:1) | lipid particle | 2.3.1.15, 2.3.1.42 | GPT2 [YKR067W] | -
arm_r_2343: 1-acyl-sn-glycerol-3-phosphate acyltransferase (1-18:1, 2-18:1), lipid particle (arm) | oleoyl-CoA + 1-acyl-sn-glycerol 3-phosphate (18:1) -> pmet_r_2343 | lipid particle | - | SLC1 [A0A1G4MD39_LACFM] or TGL4 [A0A1G4MEB2_LACFM] or TGL5 [YOR081C] | -
r_2343No1: 1-acyl-sn-glycerol-3-phosphate acyltransferase (1-18:1, 2-18:1), lipid particle (No1) | 0.0037037 prot_A0A1G4MD39 [cytoplasm] + pmet_r_2343 [lipid particle] -> CoA [lipid particle] + phosphatidate (1-18:1, 2-18:1) [lipid particle] | several | - | SLC1 [A0A1G4MD39_LACFM] | -
r_2343No2: 1-acyl-sn-glycerol-3-phosphate acyltransferase (1-18:1, 2-18:1), lipid particle (No2) | 0.0037037 prot_A0A1G4MEB2 [cytoplasm] + pmet_r_2343 [lipid particle] -> CoA [lipid particle] + phosphatidate (1-18:1, 2-18:1) [lipid particle] | several | - | TGL4 [A0A1G4MEB2_LACFM] | -
r_2320: dihydroxyacetone phosphate acyltransferase (16:0), lipid particle | dihydroxyacetone phosphate + palmitoyl-CoA -> CoA + acylglycerone phosphate (16:0) | lipid particle | 2.3.1.15, 2.3.1.42 | GPT2 [YKR067W] | -
r_2321: dihydroxyacetone phosphate acyltransferase (16:1), lipid particle | dihydroxyacetone phosphate + palmitoleoyl-CoA(4-) -> CoA + acylglycerone phosphate (16:1) | lipid particle | 2.3.1.15, 2.3.1.42 | GPT2 [YKR067W] | -
r_2322: dihydroxyacetone phosphate acyltransferase (18:0), lipid particle | dihydroxyacetone phosphate + stearoyl-CoA -> CoA + acylglycerone phosphate (18:0) | lipid particle | 2.3.1.15, 2.3.1.42 | GPT2 [YKR067W] | -
r_2323: dihydroxyacetone phosphate acyltransferase (18:1), lipid particle | dihydroxyacetone phosphate + oleoyl-CoA -> CoA + acylglycerone phosphate (18:1) | lipid particle | 2.3.1.15, 2.3.1.42 | GPT2 [YKR067W] | -
r_3224: DGPP phosphatase (1-16:0, 2-16:1), vacuolar membrane | H2O + 1,2-diacylglycerol 3-diphosphate (1-16:0, 2-16:1) -> phosphatidate (1-16:0, 2-16:1) + phosphate + H+ | vacuolar membrane | 3.1.3.4, 3.1.3.81 | DPP1 [A0A1G4M6Q2_LACFM] | -
r_2352: PA phosphatase (1-16:0, 2-16:1), vacuolar membrane | phosphatidate (1-16:0, 2-16:1) + H2O -> phosphate + diglyceride (1-16:0, 2-16:1) | vacuolar membrane | 3.1.3.4, 3.1.3.81 | DPP1 [A0A1G4M6Q2_LACFM] | -
r_3225: DGPP phosphatase (1-16:1, 2-16:1), vacuolar membrane | H2O + 1,2-diacylglycerol 3-diphosphate (1-16:1, 2-16:1) -> phosphate + phosphatidate (1-16:1, 2-16:1) + H+ | vacuolar membrane | 3.1.3.4, 3.1.3.81 | DPP1 [A0A1G4M6Q2_LACFM] | -
r_2354: PA phosphatase (1-16:1, 2-16:1), vacuolar membrane | H2O + phosphatidate (1-16:1, 2-16:1) -> phosphate + diglyceride (1-16:1, 2-16:1) | vacuolar membrane | 3.1.3.4, 3.1.3.81 | DPP1 [A0A1G4M6Q2_LACFM] | -
r_3226: DGPP phosphatase (1-18:0, 2-16:1), vacuolar membrane | H2O + 1,2-diacylglycerol 3-diphosphate (1-18:0, 2-16:1) -> phosphate + phosphatidate (1-18:0, 2-16:1) + H+ | vacuolar membrane | 3.1.3.4, 3.1.3.81 | DPP1 [A0A1G4M6Q2_LACFM] | -
r_2356: PA phosphatase (1-18:0, 2-16:1), vacuolar membrane | H2O + phosphatidate (1-18:0, 2-16:1) -> phosphate + diglyceride (1-18:0, 2-16:1) | vacuolar membrane | 3.1.3.4, 3.1.3.81 | DPP1 [A0A1G4M6Q2_LACFM] | -
r_3227: DGPP phosphatase (1-18:1, 2-16:1), vacuolar membrane | H2O + 1,2-diacylglycerol 3-diphosphate (1-18:1, 2-16:1) -> phosphate + phosphatidate (1-18:1, 2-16:1) + H+ | vacuolar membrane | 3.1.3.4, 3.1.3.81 | DPP1 [A0A1G4M6Q2_LACFM] | -
r_2358: PA phosphatase (1-18:1, 2-16:1), vacuolar membrane | H2O + phosphatidate (1-18:1, 2-16:1) -> phosphate + diglyceride (1-18:1, 2-16:1) | vacuolar membrane | 3.1.3.4, 3.1.3.81 | DPP1 [A0A1G4M6Q2_LACFM] | -
r_3228: DGPP phosphatase (1-16:0, 2-18:1), vacuolar membrane | H2O + 1,2-diacylglycerol 3-diphosphate (1-16:0, 2-18:1) -> phosphate + phosphatidate (1-16:0, 2-18:1) + H+ | vacuolar membrane | 3.1.3.4, 3.1.3.81 | DPP1 [A0A1G4M6Q2_LACFM] | -
r_2353: PA phosphatase (1-16:0, 2-18:1), vacuolar membrane | H2O + phosphatidate (1-16:0, 2-18:1) -> phosphate + diglyceride (1-16:0, 2-18:1) | vacuolar membrane | 3.1.3.4, 3.1.3.81 | DPP1 [A0A1G4M6Q2_LACFM] | -
r_3229: DGPP phosphatase (1-16:1, 2-18:1), vacuolar membrane | H2O + 1,2-diacylglycerol 3-diphosphate (1-16:1, 2-18:1) -> phosphate + phosphatidate (1-16:1, 2-18:1) + H+ | vacuolar membrane | 3.1.3.4, 3.1.3.81 | DPP1 [A0A1G4M6Q2_LACFM] | -
r_2355: PA phosphatase (1-16:1, 2-18:1), vacuolar membrane | H2O + phosphatidate (1-16:1, 2-18:1) -> phosphate + diglyceride (1-16:1, 2-18:1) | vacuolar membrane | 3.1.3.4, 3.1.3.81 | DPP1 [A0A1G4M6Q2_LACFM] | -
r_3230: DGPP phosphatase (1-18:0, 2-18:1), vacuolar membrane | H2O + 1,2-diacylglycerol 3-diphosphate (1-18:0, 2-18:1) -> phosphate + phosphatidate (1-18:0, 2-18:1) + H+ | vacuolar membrane | 3.1.3.4, 3.1.3.81 | DPP1 [A0A1G4M6Q2_LACFM] | -
r_2357: PA phosphatase (1-18:0, 2-18:1), vacuolar membrane | H2O + phosphatidate (1-18:0, 2-18:1) -> phosphate + diglyceride (1-18:0, 2-18:1) | vacuolar membrane | 3.1.3.4, 3.1.3.81 | DPP1 [A0A1G4M6Q2_LACFM] | -
r_3231: DGPP phosphatase (1-18:1, 2-18:1), vacuolar membrane | H2O + 1,2-diacylglycerol 3-diphosphate (1-18:1, 2-18:1) -> phosphate + phosphatidate (1-18:1, 2-18:1) + H+ | vacuolar membrane | 3.1.3.4, 3.1.3.81 | DPP1 [A0A1G4M6Q2_LACFM] | -
r_2359: PA phosphatase (1-18:1, 2-18:1), vacuolar membrane | H2O + phosphatidate (1-18:1, 2-18:1) -> phosphate + diglyceride (1-18:1, 2-18:1) | vacuolar membrane | 3.1.3.4, 3.1.3.81 | DPP1 [A0A1G4M6Q2_LACFM] | -
r_3244: lysoPA phosphatase (16:0), vacuolar membrane | H2O + 1-acyl-sn-glycerol 3-phosphate (16:0) -> phosphate + 1-monoglyceride (16:0) | vacuolar membrane | 3.1.3.4, 3.1.3.81 | DPP1 [A0A1G4M6Q2_LACFM] | -
r_3245: lysoPA phosphatase (16:1), vacuolar membrane | H2O + 1-acyl-sn-glycerol 3-phosphate (16:1) -> phosphate + 1-monoglyceride (16:1) | vacuolar membrane | 3.1.3.4, 3.1.3.81 | DPP1 [A0A1G4M6Q2_LACFM] | -
r_3246: lysoPA phosphatase (18:0), vacuolar membrane | H2O + 1-acyl-sn-glycerol 3-phosphate (18:0) -> phosphate + 1-monoglyceride (18:0) | vacuolar membrane | 3.1.3.4, 3.1.3.81 | DPP1 [A0A1G4M6Q2_LACFM] | -
r_3247: lysoPA phosphatase (18:1), vacuolar membrane | H2O + 1-acyl-sn-glycerol 3-phosphate (18:1) -> phosphate + 1-monoglyceride (18:1) | vacuolar membrane | 3.1.3.4, 3.1.3.81 | DPP1 [A0A1G4M6Q2_LACFM] | -
r_3264: TAG lipase (1-16:0, 2-16:1, 3-16:0), lipid particle | triglyceride (1-16:0, 2-16:1, 3-16:0) + H2O -> H+ + palmitate + diglyceride (1-16:0, 2-16:1) | lipid particle | 3.1.1.-, 3.1.1.3 | LDH1 [A0A1G4MIK0_LACFM] or TGL4 [A0A1G4MEB2_LACFM] or TGL3 [A0A1G4MDV1_LACFM] or TGL5 [YOR081C] or ATG15 [A0A1G4M917_LACFM] | -
r_3296: DAG lipase (1-16:0, 2-16:1), lipid particle | diglyceride (1-16:0, 2-16:1) + H2O -> H+ + palmitoleate + 1-monoglyceride (16:0) | lipid particle | 3.1.1.3 | TGL3 [A0A1G4MDV1_LACFM] | -
r_3308: MAG lipase (1-16:0), lipid particle | H2O + 1-monoglyceride (16:0) -> H+ + palmitate + glycerol | lipid particle | 3.1.1.23 | YJU3 [A0A1G4MFG3_LACFM] | -
r_3265: TAG lipase (1-16:0, 2-16:1, 3-16:1), lipid particle | triglyceride (1-16:0, 2-16:1, 3-16:1) + H2O -> H+ + palmitoleate + diglyceride (1-16:0, 2-16:1) | lipid particle | 3.1.1.-, 3.1.1.3 | LDH1 [A0A1G4MIK0_LACFM] or TGL4 [A0A1G4MEB2_LACFM] or TGL3 [A0A1G4MDV1_LACFM] or TGL5 [YOR081C] | -
r_3266: TAG lipase (1-16:0, 2-16:1, 3-18:0), lipid particle | triglyceride (1-16:0, 2-16:1, 3-18:0) + H2O -> H+ + stearate + diglyceride (1-16:0, 2-16:1) | lipid particle | 3.1.1.-, 3.1.1.3 | LDH1 [A0A1G4MIK0_LACFM] or TGL4 [A0A1G4MEB2_LACFM] or TGL3 [A0A1G4MDV1_LACFM] or TGL5 [YOR081C] | -
r_3267: TAG lipase (1-16:0, 2-16:1, 3-18:1), lipid particle | triglyceride (1-16:0, 2-16:1, 3-18:1) + H2O -> H+ + oleate + diglyceride (1-16:0, 2-16:1) | lipid particle | 3.1.1.-, 3.1.1.3 | LDH1 [A0A1G4MIK0_LACFM] or TGL4 [A0A1G4MEB2_LACFM] or TGL3 [A0A1G4MDV1_LACFM] or TGL5 [YOR081C] | -
r_3268: TAG lipase (1-16:1, 2-16:1, 3-16:0), lipid particle | triglyceride (1-16:1, 2-16:1, 3-16:0) + H2O -> H+ + palmitate + diglyceride (1-16:1, 2-16:1) | lipid particle | 3.1.1.-, 3.1.1.3 | LDH1 [A0A1G4MIK0_LACFM] or TGL4 [A0A1G4MEB2_LACFM] or TGL3 [A0A1G4MDV1_LACFM] or TGL5 [YOR081C] | -
r_3297: DAG lipase (1-16:1, 2-16:1), lipid particle | diglyceride (1-16:1, 2-16:1) + H2O -> H+ + palmitoleate + 1-monoglyceride (16:1) | lipid particle | 3.1.1.3 | ATG15 [A0A1G4M917_LACFM] or TGL3 [A0A1G4MDV1_LACFM] | -
r_3309: MAG lipase (1-16:1), lipid particle | H2O + 1-monoglyceride (16:1) -> H+ + palmitoleate + glycerol | lipid particle | 3.1.1.23 | YJU3 [A0A1G4MFG3_LACFM] | -
r_3269: TAG lipase (1-16:1, 2-16:1, 3-16:1), lipid particle | triglyceride (1-16:1, 2-16:1, 3-16:1) + H2O -> H+ + palmitoleate + diglyceride (1-16:1, 2-16:1) | lipid particle | 3.1.1.-, 3.1.1.3 | LDH1 [A0A1G4MIK0_LACFM] or TGL4 [A0A1G4MEB2_LACFM] or TGL3 [A0A1G4MDV1_LACFM] or TGL5 [YOR081C] | -
r_3270: TAG lipase (1-16:1, 2-16:1, 3-18:0), lipid particle | triglyceride (1-16:1, 2-16:1, 3-18:0) + H2O -> H+ + stearate + diglyceride (1-16:1, 2-16:1) | lipid particle | 3.1.1.-, 3.1.1.3 | LDH1 [A0A1G4MIK0_LACFM] or TGL4 [A0A1G4MEB2_LACFM] or TGL3 [A0A1G4MDV1_LACFM] or TGL5 [YOR081C] | -
r_3271: TAG lipase (1-16:1, 2-16:1, 3-18:1), lipid particle | triglyceride (1-16:1, 2-16:1, 3-18:1) + H2O -> H+ + oleate + diglyceride (1-16:1, 2-16:1) | lipid particle | 3.1.1.-, 3.1.1.3 | LDH1 [A0A1G4MIK0_LACFM] or TGL4 [A0A1G4MEB2_LACFM] or TGL3 [A0A1G4MDV1_LACFM] or TGL5 [YOR081C] | -
r_3272: TAG lipase (1-18:0, 2-16:1, 3-16:0), lipid particle | triglyceride (1-18:0, 2-16:1, 3-16:0) + H2O -> H+ + palmitate + diglyceride (1-18:0, 2-16:1) | lipid particle | 3.1.1.-, 3.1.1.3 | LDH1 [A0A1G4MIK0_LACFM] or TGL4 [A0A1G4MEB2_LACFM] or TGL3 [A0A1G4MDV1_LACFM] or TGL5 [YOR081C] | -
r_3298: DAG lipase (1-18:0, 2-16:1), lipid particle | diglyceride (1-18:0, 2-16:1) + H2O -> H+ + palmitoleate + 1-monoglyceride (18:0) | lipid particle | 3.1.1.3 | TGL3 [A0A1G4MDV1_LACFM] | -
r_3310: MAG lipase (1-18:0), lipid particle | H2O + 1-monoglyceride (18:0) -> H+ + stearate + glycerol | lipid particle | 3.1.1.23 | YJU3 [A0A1G4MFG3_LACFM] | -
r_3273: TAG lipase (1-18:0, 2-16:1, 3-16:1), lipid particle | triglyceride (1-18:0, 2-16:1, 3-16:1) + H2O -> H+ + palmitoleate + diglyceride (1-18:0, 2-16:1) | lipid particle | 3.1.1.-, 3.1.1.3 | LDH1 [A0A1G4MIK0_LACFM] or TGL4 [A0A1G4MEB2_LACFM] or TGL3 [A0A1G4MDV1_LACFM] or TGL5 [YOR081C] | -
r_3274: TAG lipase (1-18:0, 2-16:1, 3-18:0), lipid particle | triglyceride (1-18:0, 2-16:1, 3-18:0) + H2O -> H+ + stearate + diglyceride (1-18:0, 2-16:1) | lipid particle | 3.1.1.-, 3.1.1.3 | LDH1 [A0A1G4MIK0_LACFM] or TGL4 [A0A1G4MEB2_LACFM] or TGL3 [A0A1G4MDV1_LACFM] or TGL5 [YOR081C] | -
r_3275: TAG lipase (1-18:0, 2-16:1, 3-18:1), lipid particle | triglyceride (1-18:0, 2-16:1, 3-18:1) + H2O -> H+ + oleate + diglyceride (1-18:0, 2-16:1) | lipid particle | 3.1.1.-, 3.1.1.3 | LDH1 [A0A1G4MIK0_LACFM] or TGL4 [A0A1G4MEB2_LACFM] or TGL3 [A0A1G4MDV1_LACFM] or TGL5 [YOR081C] | -
r_3276: TAG lipase (1-18:1, 2-16:1, 3-16:0), lipid particle | triglyceride (1-18:1, 2-16:1, 3-16:0) + H2O -> H+ + palmitate + diglyceride (1-18:1, 2-16:1) | lipid particle | 3.1.1.-, 3.1.1.3 | LDH1 [A0A1G4MIK0_LACFM] or TGL4 [A0A1G4MEB2_LACFM] or TGL3 [A0A1G4MDV1_LACFM] or TGL5 [YOR081C] | -
r_3299: DAG lipase (1-18:1, 2-16:1), lipid particle | diglyceride (1-18:1, 2-16:1) + H2O -> H+ + palmitoleate + 1-monoglyceride (18:1) | lipid particle | 3.1.1.3 | TGL3 [A0A1G4MDV1_LACFM] | -
r_3311: MAG lipase (1-18:1), lipid particle | H2O + 1-monoglyceride (18:1) -> H+ + oleate + glycerol | lipid particle | 3.1.1.23 | YJU3 [A0A1G4MFG3_LACFM] | -
r_3277: TAG lipase (1-18:1, 2-16:1, 3-16:1), lipid particle | triglyceride (1-18:1, 2-16:1, 3-16:1) + H2O -> H+ + palmitoleate + diglyceride (1-18:1, 2-16:1) | lipid particle | 3.1.1.-, 3.1.1.3 | LDH1 [A0A1G4MIK0_LACFM] or TGL4 [A0A1G4MEB2_LACFM] or TGL3 [A0A1G4MDV1_LACFM] or TGL5 [YOR081C] | -
r_3278: TAG lipase (1-18:1, 2-16:1, 3-18:0), lipid particle | triglyceride (1-18:1, 2-16:1, 3-18:0) + H2O -> H+ + stearate + diglyceride (1-18:1, 2-16:1) | lipid particle | 3.1.1.-, 3.1.1.3 | LDH1 [A0A1G4MIK0_LACFM] or TGL4 [A0A1G4MEB2_LACFM] or TGL3 [A0A1G4MDV1_LACFM] or TGL5 [YOR081C] | -
r_3279: TAG lipase (1-18:1, 2-16:1, 3-18:1), lipid particle | triglyceride (1-18:1, 2-16:1, 3-18:1) + H2O -> H+ + oleate + diglyceride (1-18:1, 2-16:1) | lipid particle | 3.1.1.-, 3.1.1.3 | LDH1 [A0A1G4MIK0_LACFM] or TGL4 [A0A1G4MEB2_LACFM] or TGL3 [A0A1G4MDV1_LACFM] or TGL5 [YOR081C] | -
r_3280: TAG lipase (1-16:0, 2-18:1, 3-16:0), lipid particle | triglyceride (1-16:0, 2-18:1, 3-16:0) + H2O -> H+ + palmitate + diglyceride (1-16:0, 2-18:1) | lipid particle | 3.1.1.-, 3.1.1.3 | LDH1 [A0A1G4MIK0_LACFM] or TGL4 [A0A1G4MEB2_LACFM] or TGL3 [A0A1G4MDV1_LACFM] or TGL5 [YOR081C] | -
r_3300: DAG lipase (1-16:0, 2-18:1), lipid particle | diglyceride (1-16:0, 2-18:1) + H2O -> H+ + oleate + 1-monoglyceride (16:0) | lipid particle | 3.1.1.3 | TGL3 [A0A1G4MDV1_LACFM] | -
r_3281: TAG lipase (1-16:0, 2-18:1, 3-16:1), lipid particle | triglyceride (1-16:0, 2-18:1, 3-16:1) + H2O -> H+ + palmitoleate + diglyceride (1-16:0, 2-18:1) | lipid particle | 3.1.1.-, 3.1.1.3 | LDH1 [A0A1G4MIK0_LACFM] or TGL4 [A0A1G4MEB2_LACFM] or TGL3 [A0A1G4MDV1_LACFM] or TGL5 [YOR081C] | -
r_3282: TAG lipase (1-16:0, 2-18:1, 3-18:0), lipid particle | triglyceride (1-16:0, 2-18:1, 3-18:0) + H2O -> H+ + stearate + diglyceride (1-16:0, 2-18:1) | lipid particle | 3.1.1.-, 3.1.1.3 | LDH1 [A0A1G4MIK0_LACFM] or TGL4 [A0A1G4MEB2_LACFM] or TGL3 [A0A1G4MDV1_LACFM] or TGL5 [YOR081C] | -
r_3283: TAG lipase (1-16:0, 2-18:1, 3-18:1), lipid particle | triglyceride (1-16:0, 2-18:1, 3-18:1) + H2O -> H+ + oleate + diglyceride (1-16:0, 2-18:1) | lipid particle | 3.1.1.-, 3.1.1.3 | LDH1 [A0A1G4MIK0_LACFM] or TGL4 [A0A1G4MEB2_LACFM] or TGL3 [A0A1G4MDV1_LACFM] or TGL5 [YOR081C] | -
r_3284: TAG lipase (1-16:1, 2-18:1, 3-16:0), lipid particle | triglyceride (1-16:1, 2-18:1, 3-16:0) + H2O -> H+ + palmitate + diglyceride (1-16:1, 2-18:1) | lipid particle | 3.1.1.-, 3.1.1.3 | LDH1 [A0A1G4MIK0_LACFM] or TGL4 [A0A1G4MEB2_LACFM] or TGL3 [A0A1G4MDV1_LACFM] or TGL5 [YOR081C] | -
r_3301: DAG lipase (1-16:1, 2-18:1), lipid particle | diglyceride (1-16:1, 2-18:1) + H2O -> H+ + oleate + 1-monoglyceride (16:1) | lipid particle | 3.1.1.3 | TGL3 [A0A1G4MDV1_LACFM] | -
r_3285: TAG lipase (1-16:1, 2-18:1, 3-16:1), lipid particle | triglyceride (1-16:1, 2-18:1, 3-16:1) + H2O -> H+ + palmitoleate + diglyceride (1-16:1, 2-18:1) | lipid particle | 3.1.1.-, 3.1.1.3 | LDH1 [A0A1G4MIK0_LACFM] or TGL4 [A0A1G4MEB2_LACFM] or TGL3 [A0A1G4MDV1_LACFM] or TGL5 [YOR081C] | -
r_3286: TAG lipase (1-16:1, 2-18:1, 3-18:0), lipid particle | triglyceride (1-16:1, 2-18:1, 3-18:0) + H2O -> H+ + stearate + diglyceride (1-16:1, 2-18:1) | lipid particle | 3.1.1.-, 3.1.1.3 | LDH1 [A0A1G4MIK0_LACFM] or TGL4 [A0A1G4MEB2_LACFM] or TGL3 [A0A1G4MDV1_LACFM] or TGL5 [YOR081C] | -
r_3287: TAG lipase (1-16:1, 2-18:1, 3-18:1), lipid particle | triglyceride (1-16:1, 2-18:1, 3-18:1) + H2O -> H+ + oleate + diglyceride (1-16:1, 2-18:1) | lipid particle | 3.1.1.-, 3.1.1.3 | LDH1 [A0A1G4MIK0_LACFM] or TGL4 [A0A1G4MEB2_LACFM] or TGL3 [A0A1G4MDV1_LACFM] or TGL5 [YOR081C] | -
r_3288: TAG lipase (1-18:0, 2-18:1, 3-16:0), lipid particle | triglyceride (1-18:0, 2-18:1, 3-16:0) + H2O -> H+ + palmitate + diglyceride (1-18:0, 2-18:1) | lipid particle | 3.1.1.-, 3.1.1.3 | LDH1 [A0A1G4MIK0_LACFM] or TGL4 [A0A1G4MEB2_LACFM] or TGL3 [A0A1G4MDV1_LACFM] or TGL5 [YOR081C] | -
r_3302: DAG lipase (1-18:0, 2-18:1), lipid particle | diglyceride (1-18:0, 2-18:1) + H2O -> H+ + oleate + 1-monoglyceride (18:0) | lipid particle | 3.1.1.3 | TGL3 [A0A1G4MDV1_LACFM] | -
r_3289: TAG lipase (1-18:0, 2-18:1, 3-16:1), lipid particle | triglyceride (1-18:0, 2-18:1, 3-16:1) + H2O -> H+ + palmitoleate + diglyceride (1-18:0, 2-18:1) | lipid particle | 3.1.1.-, 3.1.1.3 | LDH1 [A0A1G4MIK0_LACFM] or TGL4 [A0A1G4MEB2_LACFM] or TGL3 [A0A1G4MDV1_LACFM] or TGL5 [YOR081C] | -
r_3290: TAG lipase (1-18:0, 2-18:1, 3-18:0), lipid particle | triglyceride (1-18:0, 2-18:1, 3-18:0) + H2O -> H+ + stearate + diglyceride (1-18:0, 2-18:1) | lipid particle | 3.1.1.-, 3.1.1.3 | LDH1 [A0A1G4MIK0_LACFM] or TGL4 [A0A1G4MEB2_LACFM] or TGL3 [A0A1G4MDV1_LACFM] or TGL5 [YOR081C] | -
r_3291: TAG lipase (1-18:0, 2-18:1, 3-18:1), lipid particle | triglyceride (1-18:0, 2-18:1, 3-18:1) + H2O -> H+ + oleate + diglyceride (1-18:0, 2-18:1) | lipid particle | 3.1.1.-, 3.1.1.3 | LDH1 [A0A1G4MIK0_LACFM] or TGL4 [A0A1G4MEB2_LACFM] or TGL3 [A0A1G4MDV1_LACFM] or TGL5 [YOR081C] | -
r_3292: TAG lipase (1-18:1, 2-18:1, 3-16:0), lipid particle | triglyceride (1-18:1, 2-18:1, 3-16:0) + H2O -> H+ + palmitate + diglyceride (1-18:1, 2-18:1) | lipid particle | 3.1.1.-, 3.1.1.3 | LDH1 [A0A1G4MIK0_LACFM] or TGL4 [A0A1G4MEB2_LACFM] or TGL3 [A0A1G4MDV1_LACFM] or TGL5 [YOR081C] | -
r_3303: DAG lipase (1-18:1, 2-18:1), lipid particle | diglyceride (1-18:1, 2-18:1) + H2O -> H+ + oleate + 1-monoglyceride (18:1) | lipid particle | 3.1.1.3 | TGL3 [A0A1G4MDV1_LACFM] | -
r_3293: TAG lipase (1-18:1, 2-18:1, 3-16:1), lipid particle | triglyceride (1-18:1, 2-18:1, 3-16:1) + H2O -> H+ + palmitoleate + diglyceride (1-18:1, 2-18:1) | lipid particle | 3.1.1.-, 3.1.1.3 | LDH1 [A0A1G4MIK0_LACFM] or TGL4 [A0A1G4MEB2_LACFM] or TGL3 [A0A1G4MDV1_LACFM] or TGL5 [YOR081C] | -
r_3294: TAG lipase (1-18:1, 2-18:1, 3-18:0), lipid particle | triglyceride (1-18:1, 2-18:1, 3-18:0) + H2O -> H+ + stearate + diglyceride (1-18:1, 2-18:1) | lipid particle | 3.1.1.-, 3.1.1.3 | LDH1 [A0A1G4MIK0_LACFM] or TGL4 [A0A1G4MEB2_LACFM] or TGL3 [A0A1G4MDV1_LACFM] or TGL5 [YOR081C] | -
r_3295: TAG lipase (1-18:1, 2-18:1, 3-18:1), lipid particle | triglyceride (1-18:1, 2-18:1, 3-18:1) + H2O -> H+ + oleate + diglyceride (1-18:1, 2-18:1) | lipid particle | 3.1.1.-, 3.1.1.3 | LDH1 [A0A1G4MIK0_LACFM] or TGL4 [A0A1G4MEB2_LACFM] or TGL3 [A0A1G4MDV1_LACFM] or TGL5 [YOR081C] | -
r_3304: DAG lipase (1-16:0, 2-18:1), mitochondrion | H2O + diglyceride (1-16:0, 2-18:1) -> H+ + 1-monoglyceride (16:0) + oleate | mitochondrion | 3.1.1.3 | TGL2 [A0A1G4MGY2_LACFM] | -
r_3305: DAG lipase (1-16:1, 2-18:1), mitochondrion | H2O + diglyceride (1-16:1, 2-18:1) -> H+ + oleate + 1-monoglyceride (16:1) | mitochondrion | 3.1.1.3 | TGL2 [A0A1G4MGY2_LACFM] | -
r_3306: DAG lipase (1-18:0, 2-18:1), mitochondrion | H2O + diglyceride (1-18:0, 2-18:1) -> H+ + oleate + 1-monoglyceride (18:0) | mitochondrion | 3.1.1.3 | TGL2 [A0A1G4MGY2_LACFM] | -
r_3307: DAG lipase (1-18:1, 2-18:1), mitochondrion | H2O + diglyceride (1-18:1, 2-18:1) -> H+ + oleate + 1-monoglyceride (18:1) | mitochondrion | 3.1.1.3 | TGL2 [A0A1G4MGY2_LACFM] | -
r_3316: PC phospholipase A2 (1-16:0, 2-16:1), lipid particle | H2O + phosphatidylcholine (1-16:0, 2-16:1) -> H+ + palmitoleate + 1-acylglycerophosphocholine (16:0) | lipid particle | 3.1.1.3 | TGL4 [A0A1G4MEB2_LACFM] | -
r_3317: PC phospholipase A2 (1-16:1, 2-16:1), lipid particle | H2O + phosphatidylcholine (1-16:1, 2-16:1) -> H+ + palmitoleate + 1-acylglycerophosphocholine (16:1) | lipid particle | 3.1.1.3 | TGL4 [A0A1G4MEB2_LACFM] | -
r_3318: PC phospholipase A2 (1-18:0, 2-16:1), lipid particle | H2O + phosphatidylcholine (1-18:0, 2-16:1) -> H+ + palmitoleate + 1-acylglycerophosphocholine (18:0) | lipid particle | 3.1.1.3 | TGL4 [A0A1G4MEB2_LACFM] | -
r_3319: PC phospholipase A2 (1-18:1, 2-16:1), lipid particle | H2O + phosphatidylcholine (1-18:1, 2-16:1) -> H+ + palmitoleate + 1-acylglycerophosphocholine (18:1) | lipid particle | 3.1.1.3 | TGL4 [A0A1G4MEB2_LACFM] | -
r_3320: PC phospholipase A2 (1-16:0, 2-18:1), lipid particle | H2O + phosphatidylcholine (1-16:0, 2-18:1) -> H+ + oleate + 1-acylglycerophosphocholine (16:0) | lipid particle | 3.1.1.3 | TGL4 [A0A1G4MEB2_LACFM] | -
r_3321: PC phospholipase A2 (1-16:1, 2-18:1), lipid particle | H2O + phosphatidylcholine (1-16:1, 2-18:1) -> H+ + oleate + 1-acylglycerophosphocholine (16:1) | lipid particle | 3.1.1.3 | TGL4 [A0A1G4MEB2_LACFM] | -
r_3322: PC phospholipase A2 (1-18:0, 2-18:1), lipid particle | H2O + phosphatidylcholine (1-18:0, 2-18:1) -> H+ + oleate + 1-acylglycerophosphocholine (18:0) | lipid particle | 3.1.1.3 | TGL4 [A0A1G4MEB2_LACFM] | -
r_3323: PC phospholipase A2 (1-18:1, 2-18:1), lipid particle | H2O + phosphatidylcholine (1-18:1, 2-18:1) -> H+ + oleate + 1-acylglycerophosphocholine (18:1) | lipid particle | 3.1.1.3 | TGL4 [A0A1G4MEB2_LACFM] | -
r_3324: PE phospholipase A2 (1-16:0, 2-16:1), lipid particle | H2O + phosphatidylethanolamine (1-16:0, 2-16:1) -> H+ + palmitoleate + 1-acylglycerophosphoethanolamine (16:0) | lipid particle | 3.1.1.3 | TGL4 [A0A1G4MEB2_LACFM] | -
r_3312: lysoPE (1-16:0) oleoyl-CoA acyltransferase, lipid particle | oleoyl-CoA + 1-acylglycerophosphoethanolamine (16:0) -> CoA + phosphatidylethanolamine (1-16:0, 2-18:1) | lipid particle | 3.1.1.3 | TGL3 [A0A1G4MDV1_LACFM] | -
r_3328: PE phospholipase A2 (1-16:0, 2-18:1), lipid particle | H2O + phosphatidylethanolamine (1-16:0, 2-18:1) -> H+ + oleate + 1-acylglycerophosphoethanolamine (16:0) | lipid particle | 3.1.1.3 | TGL4 [A0A1G4MEB2_LACFM] | -
r_3325: PE phospholipase A2 (1-16:1, 2-16:1), lipid particle | H2O + phosphatidylethanolamine (1-16:1, 2-16:1) -> H+ + palmitoleate + 1-acylglycerophosphoethanolamine (16:1) | lipid particle | 3.1.1.3 | TGL4 [A0A1G4MEB2_LACFM] | -
r_3313: lysoPE (1-16:1) oleoyl-CoA acyltransferase, lipid particle | oleoyl-CoA + 1-acylglycerophosphoethanolamine (16:1) -> CoA + phosphatidylethanolamine (1-16:1, 2-18:1) | lipid particle | 3.1.1.3 | TGL3 [A0A1G4MDV1_LACFM] | -
r_3329: PE phospholipase A2 (1-16:1, 2-18:1), lipid particle | H2O + phosphatidylethanolamine (1-16:1, 2-18:1) -> H+ + oleate + 1-acylglycerophosphoethanolamine (16:1) | lipid particle | 3.1.1.3 | TGL4 [A0A1G4MEB2_LACFM] | -
r_3326: PE phospholipase A2 (1-18:0, 2-16:1), lipid particle | H2O + phosphatidylethanolamine (1-18:0, 2-16:1) -> H+ + palmitoleate + 1-acylglycerophosphoethanolamine (18:0) | lipid particle | 3.1.1.3 | TGL4 [A0A1G4MEB2_LACFM] | -
r_3314: lysoPE (1-18:0) oleoyl-CoA acyltransferase, lipid particle | oleoyl-CoA + 1-acylglycerophosphoethanolamine (18:0) -> CoA + phosphatidylethanolamine (1-18:0, 2-18:1) | lipid particle | 3.1.1.3 | TGL3 [A0A1G4MDV1_LACFM] | -
r_3330: PE phospholipase A2 (1-18:0, 2-18:1), lipid particle | H2O + phosphatidylethanolamine (1-18:0, 2-18:1) -> H+ + oleate + 1-acylglycerophosphoethanolamine (18:0) | lipid particle | 3.1.1.3 | TGL4 [A0A1G4MEB2_LACFM] | -
r_3327: PE phospholipase A2 (1-18:1, 2-16:1), lipid particle | H2O + phosphatidylethanolamine (1-18:1, 2-16:1) -> H+ + palmitoleate + 1-acylglycerophosphoethanolamine (18:1) | lipid particle | 3.1.1.3 | TGL4 [A0A1G4MEB2_LACFM] | -
r_3315: lysoPE (1-18:1) oleoyl-CoA acyltransferase, lipid particle | oleoyl-CoA + 1-acylglycerophosphoethanolamine (18:1) -> CoA + phosphatidylethanolamine (1-18:1, 2-18:1) | lipid particle | 3.1.1.3 | TGL3 [A0A1G4MDV1_LACFM] | -
r_3331: PE phospholipase A2 (1-18:1, 2-18:1), lipid particle | H2O + phosphatidylethanolamine (1-18:1, 2-18:1) -> H+ + oleate + 1-acylglycerophosphoethanolamine (18:1) | lipid particle | 3.1.1.3 | TGL4 [A0A1G4MEB2_LACFM] | -
r_0488: glycerol kinase | ATP + glycerol -> ADP + glycerol 3-phosphate + H+ | cytoplasm | 2.7.1.30 | GUT1 [A0A1G4MBE7_LACFM] | -
r_0489: glycerol-3-phosphatase | glycerol 3-phosphate + H2O -> glycerol + phosphate | cytoplasm | 3.1.3.21 | GPP2 [YER062C] or GPP1 [A0A1G4M6M9_LACFM] | -